# Protein biosynthesis > ribosome biogenesis > large ribosomal subunit (LSU) > LSU processome > pre-60S ribosomal subunit nuclear export > export factor (NMD3)

Organism: Carpinus fangiana
Source: MapMan bin assignment (PLAZA 5.0)

Genes assigned to this bin (3):
- Cfa002549
- Cfa016303
- Cfa021842

Identifier: 17.1.2.2.2.5
Parent bin: Protein biosynthesis > ribosome biogenesis > large ribosomal subunit (LSU) > LSU processome > pre-60S ribosomal subunit nuclear export
